L-homocysteine biosynthesis in Phaeomoniella chlamydospora

Class: Amino-acid biosynthesis. Proteins placed by automatic annotation (unreviewed entries).

Sub-pathway: L-homocysteine from S-adenosyl-L-homocysteine
Step 1 of 1: adenosylhomocysteinase (EC 3.13.2.1). Genes: UCRPC4_g00662 (A0A0G2EZR5)
  S-adenosyl-L-homocysteine + H2O = L-homocysteine + adenosine [RHEA:21708]
